# Neuroactive ligand signaling - Prunus avium (sweet cherry)
KEGG pathway pavi04082
Organism: Prunus avium (sweet cherry) (Eukaryotes > Plants > Eudicots > Rose family)
Derived from the reference map by orthology, which does not show that the pathway is active here.
Class: Environmental Information Processing > Signaling molecules and interaction

Interactions and regulation (reference wiring, genes placed by orthology)
  Key: -> activation, -| inhibition, => induced expression, =| repressed expression, --- binding, -+- dissociation, ..> indirect effect, -/- lost interaction, ... state change.
  4-Aminobutanoate is linked to 110748742 [SLC32A] group (110748742 [SLC32A], 110751401 [SLC32A], 110755151 [SLC32A], 110755544 [SLC32A], 110755578 [SLC32A], 110760872 [SLC32A], 110766511 [SLC32A], 110769005 [SLC32A], 110773680 [SLC32A]) (relation type not given)
  Glycine is linked to 110748742 [SLC32A] group (relation type not given)

Genes
  110744997: guanine nucleotide-binding protein subunit beta-2-like [K04536]
  110770281: guanine nucleotide-binding protein subunit beta [K04536]
  110748742: amino acid transporter AVT1A-like isoform X1 [K15015]
  110751401: amino acid transporter AVT1I-like [K15015]
  110755151: amino acid transporter AVT1I-like isoform X1 [K15015]
  110755544: LOW QUALITY PROTEIN: amino acid transporter AVT1I-like [K15015]
  110755578: amino acid transporter AVT1I-like [K15015]
  110760872: amino acid transporter AVT1I-like [K15015]
  110766511: amino acid transporter AVT1E-like [K15015]
  110769005: amino acid transporter AVT1I-like [K15015]
  110773680: amino acid transporter AVT1C-like [K15015]
